Path2Models BMID000000141343: Ether lipid metabolism
Organism: Delftia sp. (strain Cs1-4)
5 reactions and 2 genes.
The model assigns no subsystems; reactions are grouped by the KEGG pathway of their KEGG reaction, so a group may be only a fragment of its pathway. Arrows are two-way because the pipeline did not curate directions.

- 1-acylglycerone 3-phosphate + fatty alcohol ⇌ Long-chain acid anion + O-alkylglycerone phosphate in the intracellular. 1-Acyl-glycerone-3-phosphate:long-chain-alcohol O-3-phospho-2-oxopropanyltransferase (EC 2.5.1.26), encoded by DelCs14_5395.
- 1-alkyl-sn-glycero-3-phosphocholine + fatty acid anion ⇌ 2-acyl-1-alkyl-sn-glycero-3-phosphocholine + H2O in the intracellular. Plasmanylcholine 2-acylhydrolase (EC 3.1.1.4), encoded by DelCs14_0496.
- 1-alkyl-sn-glycero-3-phosphocholine + acyl-CoA ⇌ CoA + 2-acyl-1-alkyl-sn-glycero-3-phosphocholine in the intracellular. Acyl-CoA:1-alkyl-sn-glycero-3-phosphocholine O-acyltransferase (EC 2.3.1.23, 2.3.1.63), encoded by DelCs14_0496.
- 1-(alk-1-enyl)-sn-glycero-3-phosphoethanolamine + fatty acid anion ⇌ 1-(alk-1-enyl)-2-acyl-sn-glycero-3-phosphoethanolamine + H2O in the intracellular. Plasmenylethanolamine 2-acylhydrolase (EC 3.1.1.4), encoded by DelCs14_0496.
- CoA + 1-(alk-1-enyl)-2-acyl-sn-glycero-3-phosphoethanolamine ⇌ acyl-CoA + 1-(alk-1-enyl)-sn-glycero-3-phosphoethanolamine in the intracellular. Acyl-CoA:1-alkenylglycerophosphoethanolamine O-acyltransferase (EC 2.3.1.121), encoded by DelCs14_0496.